Pyrimidine synthesis in Parabacteroides distasonis ERR1022330
Subsystem of AGORA2 Parabacteroides distasonis ERR1022330, a genome-scale metabolic model of Parabacteroides distasonis ERR1022330, version 2.01. It holds 12 reactions and 19 genes.
Reactions are grouped by the subsystem they have in other AGORA2 strains.

1. Carbamoyl-Phosphate Synthase (Glutamine-Hydrolysing), EC 6.3.5.5
   2 ATP + L-glutamine + H2O + Bicarbonate -> 2 ADP + Carbamoyl phosphate + L-glutamate + 2 H+ + phosphate  (cytoplasm)
   Genes: (ERR1022330.contigs.RAST.CDS.276 or ERR1022330.contigs.RAST.CDS.2032) and ERR1022330.contigs.RAST.CDS.275
   Rhea 18636; KEGG R00575; MetaNetX MNXR96485

2. aspartate carbamoyltransferase, EC 2.1.3.2
   L-aspartate + Carbamoyl phosphate -> N-Carbamoyl-L-aspartate + H+ + phosphate  (cytoplasm)
   Genes: ERR1022330.contigs.RAST.CDS.4388 or ERR1022330.contigs.RAST.CDS.4389
   Rhea 20016; KEGG R01397; MetaNetX MNXR96080

3. Dihydroorotase, EC 3.5.2.3
   (S)-dihydroorotate + H2O <-> N-Carbamoyl-L-aspartate + H+  (cytoplasm)
   Genes: ERR1022330.contigs.RAST.CDS.4008
   Rhea 24299; KEGG R01993; MetaNetX MNXR97428

4. CTP Synthase (Glutamine), EC 6.3.4.2
   ATP + L-glutamine + H2O + UTP -> ADP + CTP + L-glutamate + 2 H+ + phosphate  (cytoplasm)
   Genes: ERR1022330.contigs.RAST.CDS.206
   Rhea 26429; KEGG R00573; MetaNetX MNXR96945

5. dihydoorotic acid dehydrogenase (quinone8), EC 1.3.5.2
   (S)-dihydroorotate + Ubiquinone-8 -> Orotate + Ubiquinol-8  (cytoplasm)
   Genes: (ERR1022330.contigs.RAST.CDS.4174 and ERR1022330.contigs.RAST.CDS.4175) or ERR1022330.contigs.RAST.CDS.231
   MetaNetX MNXR68704

6. Orotidine-5-phosphate pyrophosphate phosphoribosyltransferase, EC 2.4.2.10
   Orotate + 5-Phospho-alpha-D-ribose 1-diphosphate -> Orotidine 5-phosphate + Diphosphate  (cytoplasm)
   Genes: ERR1022330.contigs.RAST.CDS.1953
   MetaNetX MNXR69599

7. Orotidine-5-Phosphate Decarboxylase, EC 4.1.1.23
   H+ + Orotidine 5-phosphate -> CO2 + UMP  (cytoplasm)
   Genes: ERR1022330.contigs.RAST.CDS.3192
   Rhea 11599; KEGG R00965; MetaNetX MNXR102190

8. dihydroorotic acid (menaquinone-8), EC 1.3.5.2
   (S)-dihydroorotate + Menaquinone 8 -> Menaquinol 8 + Orotate  (cytoplasm)
   Genes: (ERR1022330.contigs.RAST.CDS.4175 and ERR1022330.contigs.RAST.CDS.4174) or ERR1022330.contigs.RAST.CDS.231
   MetaNetX MNXR26702

9. Uridine Kinase (ATP:Uridine), EC 2.7.1.213, 2.7.1.48
   ATP + Uridine -> ADP + H+ + UMP  (cytoplasm)
   Genes: ERR1022330.contigs.RAST.CDS.2613 or ERR1022330.contigs.RAST.CDS.3751
   KEGG R00964; MetaNetX MNXR105162

10. uridine kinase (GTP:Uridine), EC 2.7.1.48
   GTP + Uridine -> GDP + H+ + UMP  (cytoplasm)
   Genes: ERR1022330.contigs.RAST.CDS.2613 or ERR1022330.contigs.RAST.CDS.3751
   KEGG R00968; MetaNetX MNXR105163

11. uridine kinase (ITP:Uridine), EC 2.7.1.48
   ITP(3-) + Uridine -> H+ + IDP(3-) + UMP  (cytoplasm)
   Genes: ERR1022330.contigs.RAST.CDS.3751 or ERR1022330.contigs.RAST.CDS.2613
   KEGG R00970; MetaNetX MNXR105164

12. yUMP synthetase, EC 4.2.1.70
   alpha-D-Ribose 5-phosphate + uracil <-> H2O + Pseudouridine 5-phosphate  (cytoplasm)
   Genes: (ERR1022330.contigs.RAST.CDS.2919 and ERR1022330.contigs.RAST.CDS.1354) or (unknown gene and ERR1022330.contigs.RAST.CDS.653 and ERR1022330.contigs.RAST.CDS.1919 and unknown gene and ERR1022330.contigs.RAST.CDS.3096 and unknown gene)
   MetaNetX MNXR70083